beta-Lactam resistance - Desulfovibrio desulfuricans ATCC 27774
KEGG pathway dds01501
Organism: Desulfovibrio desulfuricans ATCC 27774 (Prokaryotes > Bacteria > Thermodesulfobacteriota > Desulfovibrio)
Derived from the reference map by orthology, which does not show that the pathway is active here.
Class: Human Diseases > Drug resistance: antimicrobial

The beta-lactam antibiotics are the most widely used group of antibiotics, which exert their effect by interfering with the structural crosslinking of peptidoglycans in bacterial cell walls. Over the past decades, a rapid increase in the number of beta-lactam-resistant clinical isolates is observed. Bacterial resistance to beta-lactam antibiotics can be achieved by any of the following strategies: producing inactivating enzymes called beta-lactamases, altering the beta-lactam targets of penicillin-binding proteins (PBPs), reducing transport of beta-lactams into the periplasmic space via changes in porins, and using the mechanisms for exclusion of beta-lactams by way of efflux pumps. Resistance may result from intrinsic properties of organisms, through gene mutations, and through plasmid- and transposon-specified genes.

[Interactions and regulation (reference wiring, genes placed by orthology)]
- beta-Lactam antibiotics inhibits Ddes_1918 [mrcA], Ddes_0161 [mrdA], Ddes_1107 [ftsI] and the complex of Ddes_0308 [acrB] + Ddes_0307 [acrA] + Ddes_0863 [tolC]/Ddes_0309 [oprM].

[Genes]
- Ddes_0307: efflux transporter, RND family, MFP subunit [K03585]
- Ddes_0308: transporter, hydrophobe/amphiphile efflux-1 (HAE1) family [K18138]
- Ddes_0309: RND efflux system, outer membrane lipoprotein, NodT family [K18139]
- Ddes_0863: outer membrane efflux protein [K12340]
- Ddes_1918: penicillin-binding protein, 1A family [K05366; EC 2.4.99.28, 3.4.16.4]
- Ddes_0161: penicillin-binding protein 2 [K05515; EC 3.4.16.4]
- Ddes_1107: Peptidoglycan glycosyltransferase [K03587; EC 3.4.16.4]
